# DNA damage response > nucleotide excision repair (NER) > multi-functional TFIIh complex > CAK kinase module > cyclin subunit

Organism: Fragaria vesca
Source: MapMan bin assignment (PLAZA 5.0)

Genes assigned to this bin (1):
- FvH4_6g06200

Identifier: 14.6.3.1.2
Parent bin: DNA damage response > nucleotide excision repair (NER) > multi-functional TFIIh complex > CAK kinase module
